Glycerophospholipid metabolism in Geobacter sp. (strain M21)
Subsystem of Path2Models BMID000000141169, a genome-scale metabolic model of Geobacter sp. (strain M21). It holds 20 reactions and 29 genes.
The model assigns no subsystems; reactions are grouped by the KEGG pathway of their KEGG reaction, so a group may be only a fragment of its pathway. Arrows are two-way because the pipeline did not curate directions.

reaction | equation | compartment | EC | gene rule | PMID
CDP-diacylglycerol:L-serine 3-phosphatidyltransferase | H(+) + CMP + 3-sn-phosphatidyl-L-serine <-> a CDP-diacylglycerol + L-serine | intracellular | 2.7.8.8 | GM21_1498 or MetaCyc_GHKM_1528_MONOMER | -
CTP:phosphatidate cytidyltransferase | H(+) + diphosphate(3-) + a CDP-diacylglycerol <-> H(+) + a 1,2-diacylglycerol-3-phosphate + CTP(3-) | intracellular | 2.7.7.41 | GM21_1490 or MetaCyc_GHKM_1520_MONOMER | -
acyl-CoA:1-acyl-sn-glycerol-3-phosphate 2-O-acyltransferase | a 1,2-diacylglycerol-3-phosphate + CoA <-> 1-acyl-sn-glycerol 3-phosphate + acyl-CoA | intracellular | 2.3.1.51 | GM21_1763 or GM21_4060 or MetaCyc_GHKM_4136_MONOMER | -
acyl-CoA:sn-glycerol-3-phosphate 1-O-acyltransferase | CoA + 1-acyl-sn-glycerol 3-phosphate <-> acyl-CoA + sn-glycerol 3-phosphate(2-) | intracellular | 2.3.1.15 | GM21_0587 or GM21_1153 or MetaCyc_GHKM_1176_MONOMER | -
sn-Glycero-3-phosphoethanolamine glycerophosphohydrolase | H2O + sn-glycero-3-phosphoethanolamine zwitterion <-> H(+) + ethanolamine + sn-glycerol 3-phosphate(2-) | intracellular | 3.1.4.2, 3.1.4.46 | GM21_1111 | -
L-1-phosphatidylethanolamine:L-serine phosphatidyltransferase | ethanolamine + 3-sn-phosphatidyl-L-serine <-> sn-glycero-3-phosphoethanolamine zwitterion + L-serine | intracellular | 2.7.8.29 | GM21_1497 | -
Phsophatidyl-L-serine carboxy-lyase | H(+) + 3-sn-phosphatidyl-L-serine <-> CO(2) + sn-glycero-3-phosphoethanolamine zwitterion | intracellular | 4.1.1.65 | GM21_1497 or MetaCyc_GHKM_1527_MONOMER | -
2-Acyl-sn-glycero-3-phosphoethanolamine O-acyltransferase | 2-acyl-sn-glycero-3-phosphoethanolamine + acyl-[acyl-carrier protein] <-> sn-glycero-3-phosphoethanolamine zwitterion + holo-[acyl-carrier protein] | intracellular | 2.3.1.40 | GM21_0285 or MetaCyc_GHKM_293_MONOMER | -
sn-Glycerol-3-phosphate:NAD+ 2-oxidoreductase | H(+) + NADH(2-) + glycerone phosphate <-> sn-glycerol 3-phosphate(2-) + NAD(+) | intracellular | 1.1.1.261, 1.1.1.8, 1.1.1.94 | GM21_0007 | -
sn-Glycerol-3-phosphate:NADP+ 2-oxidoreductase | H(+) + NADPH + glycerone phosphate <-> NADP(+) + sn-glycerol 3-phosphate(2-) | intracellular | 1.1.1.261, 1.1.1.94 | GM21_0007 or MetaCyc_GHKM_7_MONOMER | -
sn-Glycerol-3-phosphate:(acceptor) 2-oxidoreductase | H(+) + sn-glycerol 3-phosphate(2-) + FAD <-> H(+) + FADH2 + glycerone phosphate | intracellular | 1.1.5.3, 1.1.99.5 | GM21_0871 | -
Phosphatidylglycerophosphate phosphohydrolase | H2O + 3-(3-sn-phosphatidyl)-sn-glycerol 1-phosphate <-> sn-glycerol 3-phosphate(2-) + phosphate | intracellular | 3.1.3.27 | GM21_3732 or MetaCyc_GHKM_3808_MONOMER | -
sn-Glycero-3-phosphocholine glycerophosphohydrolase | H2O + L-alpha-glycerophosphocholine <-> H(+) + sn-glycerol 3-phosphate(2-) + choline | intracellular | 3.1.4.2, 3.1.4.46 | GM21_1111 | -
CDP-diacylglycerol:sn-glycerol-3-phosphate 3-phosphatidyltransferase | H(+) + CMP + 3-(3-sn-phosphatidyl)-sn-glycerol 1-phosphate <-> a CDP-diacylglycerol + sn-glycerol 3-phosphate(2-) | intracellular | 2.7.8.5 | GM21_2338 or MetaCyc_GHKM_2379_MONOMER | -
CDP-diacylglycerol:phosphatidylglycerol 3-phosphatidyltransferase | H(+) + CMP + a cardiolipin <-> a CDP-diacylglycerol + sn-glycerol 3-phosphate(2-) | intracellular | 2.7.8.-, 2.7.8.5 | GM21_1413 or GM21_3596 | -
R07390 | alditol + a cardiolipin <-> 2 sn-glycerol 3-phosphate(2-) | intracellular | 2.7.8.- | GM21_1413 or GM21_3596 | -
ATP:1,2-diacylglycerol 3-phosphotransferase | H(+) + a 1,2-diacylglycerol-3-phosphate + ADP <-> ATP + 1,2-diacyl-sn-glycerol | intracellular | 2.7.1.107 | GM21_3261 or MetaCyc_GHKM_737_MONOMER or MetaCyc_GHKM_1390_MONOMER or MetaCyc_GHKM_3320_MONOMER | -
1,2-diacyl-sn-glycerol 3-phosphate phosphohydrolase | 1,2-diacyl-sn-glycerol + phosphate <-> a 1,2-diacylglycerol-3-phosphate + H2O | intracellular | 3.1.3.4, 3.1.3.81 | GM21_3261 | -
CTP:1,2-diacyl-sn-glycerol 3-phosphotransferase | H(+) + a 1,2-diacylglycerol-3-phosphate + CDP <-> 1,2-diacyl-sn-glycerol + CTP(3-) | intracellular | 2.7.1.174 | GM21_3261 | -
Geranylgeranyl diphosphate:sn-glyceryl phosphate geranylgeranyltransferase | diphosphate(3-) + sn-3-O-(geranylgeranyl)glycerol 1-phosphate(2-) <-> sn-glycerol 1-phosphate(2-) + Geranylgeranyl diphosphate | intracellular | 2.5.1.41 | MetaCyc_GHKM_223_MONOMER | -